# Toluene degradation - Roseomonas fluvialis
KEGG pathway rfl00623
Organism: Roseomonas fluvialis (Prokaryotes > Bacteria > Alphaproteobacteria > Roseomonas)
The steps and any description are KEGG's general ones. This genome's genes are matched to them by orthology.
Only part of this genome's gene assignments is listed here.
Class: Metabolism > Xenobiotics biodegradation and metabolism

Reactions:
3-Chloro-2-methyldienelactone => 3-Chloro-2-methylmaleylacetate. 3-Chloro-2-methyldienelactone + H2O <=> 3-Chloro-2-methylmaleylacetate (R09220, EC 3.1.1.45). Catalysed by carboxymethylenebutenolidase: Rmf_06700, Rmf_17110.
2-Chloro-5-methyl-cis-dienelactone => 2-Chloro-5-methylmaleylacetate. 2-Chloro-5-methyl-cis-dienelactone + H2O <=> 2-Chloro-5-methylmaleylacetate (R09222, EC 3.1.1.45). Catalysed by carboxymethylenebutenolidase: Rmf_06700, Rmf_17110.
